PAFAH1B1 copy number variation
Pan troglodytes pathway, WikiPathways WP5409
This pathway was inferred from Homo sapiens pathway WP5409.gpml (WP5409_r134420) with a 100.0% conversion rate.
Classified as: disease pathway; Miller-Dieker lissencephaly syndrome

PAFAH1B1 located on chromosome 17p13.3 (exact position chr17:2496923-2588909, GRCh37, position from Kirov et al. 2014 10.1016/j.biopsych.2013.07.022) is responsible for the rare genetic disorder Miller-Dieker syndrome (MIM # 247200). The most common symptom is lisencephaly causing severe intellectual disability, cardiac and facial dysmorphic features. The protein is part of the type I platelet-activating factor acetylhydrolase and involved in stabilising dynein binding to microtubules.

Steps of the pathway:
- PAFAH1B1 binds NDEL1 (PMID 12796778, 11163260)
- PAFAH1B1 binds PAFAH1B3:PAFAH1B2:PAFAH1B1 complex (PMID 10727864)
- PAFAH1B1 stimulates DYNC1H1 (PMID 11889140)
- PAFAH1B1 stimulates VLDLR (PMID 17330141)
- PAFAH1B1 stimulates CLIP1 (PMID 11940666)
- PAFAH1B1 binds NUDC (PMID 9601647)
- PAFAH1B1 binds DCX (PMID 11001923)
- NDEL1 binds DYNC1H1 (PMID 11163260)
- DYNC1H1 binds TUBA1A (stimulated by CLIP1; PMID 11940666)
- PAFAH1B3:PAFAH1B2:PAFAH1B1 complex stimulates Platelet-activating factor
- VLDLR stimulates RELN (PMID 17330141)
- NUDC binds TUBA1A (PMID 9601647)
- DCX binds TUBA1A (PMID 11001923)

Gene products (11): PAFAH1B3, PAFAH1B2, DYNC1H1, RELN, CLIP1, DCX, NUDC, TUBA1A, NDEL1, PAFAH1B1, VLDLR

Small molecules: Platelet-activating factor (ChEBI 44811)

Diagram labels: Type I platelet-activating factor acetylhydrolase
References:
- Tai CY et al. (2002) Role of dynein, dynactin, and CLIP-170 interactions in LIS1 kinetochore function. J Cell Biol. PMID 11889140
- Morris SM et al. (1998) The lissencephaly gene product Lis1, a protein involved in neuronal migration, interacts with a nuclear movement protein, NudC. Curr Biol. PMID 9601647
- Sweeney KJ et al. (2000) Lissencephaly associated mutations suggest a requirement for the PAFAH1B heterotrimeric complex in brain development. Mech Dev. PMID 10727864
- Zhang G et al. (2007) The Pafah1b complex interacts with the reelin receptor VLDLR. PLoS One. PMID 17330141
- Niethammer M et al. (2000) NUDEL is a novel Cdk5 substrate that associates with LIS1 and cytoplasmic dynein. Neuron. PMID 11163260
- Caspi M et al. (2000) Interaction between LIS1 and doublecortin, two lissencephaly gene products. Hum Mol Genet. PMID 11001923
- Toyo-oka K et al. (2003) 14-3-3epsilon is important for neuronal migration by binding to NUDEL: a molecular explanation for Miller-Dieker syndrome. Nat Genet. PMID 12796778
- Coquelle FM et al. (2002) LIS1, CLIP-170's key to the dynein/dynactin pathway. Mol Cell Biol. PMID 11940666